Organism: Oryza nivara
Source: OnivaraCyc enzyme list, placed on PMN pathways by enzyme name (computationally predicted pathway/genome database)

Reactions in order:
1. L-glutamate + glyoxylate <=> 2-oxoglutarate + glycine (EC 2.6.1.4)
   enzyme: glycine transaminase, encoded by ONIVA01G47590, ONIVA08G21870
2. glyoxylate + L-serine <=> glycine + hydroxypyruvate (EC 2.6.1.45)
   enzyme: serine-glyoxylate aminotransferase, encoded by ONIVA08G21870
3. L-threonine <=> glycine + acetaldehyde (EC 4.1.2.48, 4.1.2.5)
   enzyme: threonine aldolase, encoded by ONIVA04G17110
4. L-serine + a tetrahydrofolate <=> glycine + a 5,10-methylenetetrahydrofolate + H2O (EC 2.1.2.1)
   enzyme: 5,10-methylenetetrahydrofolate:glycine hydroxymethyltransferase, encoded by ONIVA05G18300, ONIVA12G01730, ONIVA11G12410, ONIVA01G43820, ONIVA01G07670

Genes (8): ONIVA01G47590, ONIVA08G21870, ONIVA04G17110, ONIVA05G18300, ONIVA12G01730, ONIVA11G12410, ONIVA01G43820, ONIVA01G07670

The pathway described above is: glycine biosynthesis

Identifier: GLYSYN2-PWY
Pathway class: Glycine Biosynthesis
Linked pathways: L-threonine -> L-threonine biosynthesis; L-serine -> L-serine biosynthesis I
Evidence in the reference record: computational

Summary (from the reference record of this pathway):
In plants, glycine can be generated from at least three routes. One involves serine hydroxymethyltransferase. Serine hydroxymethyltransferase catalyzes a reversible reaction, the interconversion of serine and glycine. The reaction equilibrium slightly favors glycine production. In leaves, during photorespiration when the high concentration of glycine is produced, the reaction is driven towards serine biosynthesis. In roots and other non-photorespiratory tissues, the enzyme more likely contributes to glycine biosynthesis. The Arabidopsis genome has at least five predicted serine hydroxymethyltransferase genes. Two of them have mitochondrial targeting signals, and the other three don't have any organelle targeting signals and probably cytosolic[PMID 10806255]. However, their molecular functions and in vivo roles remain to be characterized. Another route of glycine biosynthesis is via threonine aldolase, which converts threonine to glycine and acetaldehyde. There are two genes in Arabidopsis encoding functional threonine aldolase. Knock-out mutants of THA1 have a 50-fold buildup of threonine and a 50% decrease of glycine content in seedlings. Knock-out mutants of THA2 is lethal. The THA2 mutant can be rescued by overproduction of threonine deaminase, another route of threonine degradation, indicating that over-accumulation of threonine rather than the decrease of glycine causes the lethal phenotype. It also indicates that glycine production via the threonine aldolase route is not essential in Arabidopsis[PMID 17172352]. Glycine can also be produced from glyoxylate by glyoxylate aminotransferase. There are at least two distinct types of glyoxylate aminotransferase activities in plants. One has primarily serine:glyoxylate aminotransferase activity, the other exhibits primarily glutamate:glyoxylate aminotransferase activity. In Arabidopsis, a single gene, AGT1, encodes the former enzyme, whereas two genes AOAT1 (GGAT1) and AOAT2 (GGAT2) are responsible for the later enzyme activity. Mutations of AGT1 or AOAT1 indicate that both genes are important for photorespiration in the peroxisome[PMID 11309139, 12631323].
